MapMan bin: External stimuli response > light > red/far red light > phytochrome-mediated agravitropism > regulator (GIL1)
Species: Tripterygium wilfordii
Database: MapMan bin assignment (PLAZA 5.0)
Identifier: 26.1.1.8.1
Parent bin: External stimuli response > light > red/far red light > phytochrome-mediated agravitropism

Genes assigned to this bin (2):
- TWI31G0730
- TWI79G0016
